Pathway: N-Glycan biosynthesis - Leguminivora glycinivorella (soybean pod borer)
KEGG pathway lgly00510
Organism: Leguminivora glycinivorella (soybean pod borer) (Eukaryotes > Animals > Insects > Lepidoptera)
Derived from the reference map by orthology, which does not show that the pathway is active here.
Class: Metabolism > Glycan biosynthesis and metabolism

[N-glycan precursor biosynthesis (module M00055, complete in this genome)]
Step 1: Dolichyl phosphate => N-Acetyl-D-glucosaminyldiphosphodolichol. UDP-N-acetyl-alpha-D-glucosamine + Dolichyl phosphate <=> UMP + N-Acetyl-D-glucosaminyldiphosphodolichol (R05969, EC 2.7.8.15). Catalysed by UDP-N-acetylglucosamine--dolichyl-phosphate N-acetylglucosaminephosphotransferase: Alg7 (125226776).
Step 2: N-Acetyl-D-glucosaminyldiphosphodolichol => N,N'-Chitobiosyldiphosphodolichol. UDP-N-acetyl-D-glucosamine + N-Acetyl-D-glucosaminyldiphosphodolichol <=> UDP + N,N'-Chitobiosyldiphosphodolichol (R05970, EC 2.4.1.141). Catalysed by beta-1,4-N-acetylglucosaminyltransferase: Alg13 (125229625); beta-1,4-N-acetylglucosaminyltransferase: Alg14 (125233266).
Step 3: N,N'-Chitobiosyldiphosphodolichol => (GlcNAc)2 (Man)1 (PP-Dol)1. GDP-D-mannose + N,N'-Chitobiosyldiphosphodolichol <=> GDP + G00003 (R05972, EC 2.4.1.142). Catalysed by beta-1,4-mannosyltransferase: Alg1 (125231839).
Step 4: (GlcNAc)2 (Man)1 (PP-Dol)1 => (GlcNAc)2 (Man)2 (PP-Dol)1. GDP-D-mannose + G00003 <=> GDP + G00004 (R05973, EC 2.4.1.132). Catalysed by alpha-1,3/alpha-1,6-mannosyltransferase: Alg2 (125225949).
Step 5: (GlcNAc)2 (Man)2 (PP-Dol)1 => (GlcNAc)2 (Man)3 (PP-Dol)1. GDP-D-mannose + G00004 <=> GDP + G00005 (R06238, EC 2.4.1.257). Catalysed by alpha-1,3/alpha-1,6-mannosyltransferase: Alg2.
Step 6: (GlcNAc)2 (Man)3 (PP-Dol)1 => (GlcNAc)2 (Man)4 (PP-Dol)1. G00005 + GDP-D-mannose <=> G10526 + GDP (R06127, EC 2.4.1.131). Catalysed by alpha-1,2-mannosyltransferase: Alg11 (125235849).
Step 7: (GlcNAc)2 (Man)4 (PP-Dol)1 => (GlcNAc)2 (Man)5 (PP-Dol)1. G10526 + GDP-D-mannose <=> G00006 + GDP (R06128, EC 2.4.1.131). Catalysed by alpha-1,2-mannosyltransferase: Alg11.
Step 8: (GlcNAc)2 (Man)5 (PP-Dol)1 => (GlcNAc)2 (Man)6 (PP-Dol)1. Dolichyl phosphate D-mannose + G00006 <=> Dolichyl phosphate + G10595 (R06258, EC 2.4.1.258). Catalysed by alpha-1,3-mannosyltransferase: Alg3 (125241567).
Step 9: (GlcNAc)2 (Man)6 (PP-Dol)1 => (GlcNAc)2 (Man)7 (PP-Dol)1. Dolichyl phosphate D-mannose + G10595 <=> Dolichyl phosphate + G10596 (R06259, EC 2.4.1.259). Catalysed by alpha-1,2-mannosyltransferase: Alg9 (125240705).
Step 10: (GlcNAc)2 (Man)7 (PP-Dol)1 => (GlcNAc)2 (Man)8 (PP-Dol)1. Dolichyl phosphate D-mannose + G10596 <=> Dolichyl phosphate + G10597 (R06260, EC 2.4.1.260). Catalysed by alpha-1,6-mannosyltransferase: Alg12 (125232413).
Step 11: (GlcNAc)2 (Man)8 (PP-Dol)1 => (GlcNAc)2 (Man)9 (PP-Dol)1. Dolichyl phosphate D-mannose + G10597 <=> Dolichyl phosphate + G00007 (R06261, EC 2.4.1.261). Catalysed by alpha-1,2-mannosyltransferase: Alg9.
Step 12: From the substrate of step 1: Dolichyl phosphate => Dolichyl beta-D-glucosyl phosphate. UDP-glucose + Dolichyl phosphate <=> UDP + Dolichyl beta-D-glucosyl phosphate (R01005, EC 2.4.1.117). Catalysed by dolichyl-phosphate beta-glucosyltransferase: wol (125228733).
Step 13: Dolichyl beta-D-glucosyl phosphate + (GlcNAc)2 (Man)9 (PP-Dol)1 => (Glc)1 (GlcNAc)2 (Man)9 (PP-Dol)1. Dolichyl D-glucosyl phosphate + G00007 <=> Dolichyl phosphate + G10598 (R06262, EC 2.4.1.267). Catalysed by alpha-1,3-glucosyltransferase: gny (125236300).
Step 14: (Glc)1 (GlcNAc)2 (Man)9 (PP-Dol)1 => (Glc)2 (GlcNAc)2 (Man)9 (PP-Dol)1. Dolichyl D-glucosyl phosphate + G10598 <=> Dolichyl phosphate + G10599 (R06263, EC 2.4.1.265). Catalysed by alpha-1,3-glucosyltransferase: xit (125228897).
Step 15: (Glc)2 (GlcNAc)2 (Man)9 (PP-Dol)1 => (Glc)3 (GlcNAc)2 (Man)9 (PP-Dol)1. Dolichyl D-glucosyl phosphate + G10599 <=> Dolichyl phosphate + G00008 (R06264, EC 2.4.1.256). Catalysed by alpha-1,2-glucosyltransferase: 125239901.

[N-glycan precursor trimming (module M00073, complete in this genome)]
Step 1: (Glc)3 (GlcNAc)2 (Man)9 (Asn)1 => (Glc)2 (GlcNAc)2 (Man)9 (Asn)1. H2O + G00009 <=> beta-D-Glucose + G00171 (R05979, EC 3.2.1.106). Catalysed by mannosyl-oligosaccharide glucosidase: GCS1 (125239859).
Step 2: (Glc)2 (GlcNAc)2 (Man)9 (Asn)1 => (Glc)1 (GlcNAc)2 (Man)9 (Asn)1. H2O + G00171 <=> D-Glucose + G00010 (R05980, EC 3.2.1.207). Catalysed by mannosyl-oligosaccharide alpha-1,3-glucosidase: GCS2alpha (125237093).
Step 3: (Glc)1 (GlcNAc)2 (Man)9 (Asn)1 => (GlcNAc)2 (Man)9 (Asn)1. H2O + G00010 <=> D-Glucose + G00011 (R05981, EC 3.2.1.207). Catalysed by mannosyl-oligosaccharide alpha-1,3-glucosidase: GCS2alpha.
Step 4: (GlcNAc)2 (Man)9 (Asn)1 => (GlcNAc)2 (Man)8 (Asn)1. H2O + G00011 <=> D-Mannose + G10694 (R06722, EC 3.2.1.209). Catalysed by endoplasmic reticulum Man9GlcNAc2 1,2-alpha-mannosidase: alpha-Man-Ib (125240614).
Step 5: (GlcNAc)2 (Man)8 (Asn)1 => (GlcNAc)2 (Man)5 (Asn)1. G10694 + 3 H2O <=> G00012 + 3 D-Mannose (R12479, EC 3.2.1.113). Catalysed by mannosyl-oligosaccharide alpha-1,2-mannosidase: alpha-Man-Ia (125242750).

[Further reactions]
  (GlcNAc)3 (Man)5 (Asn)1 => (GlcNAc)3 (Man)3 (Asn)1. G00013 + 2 H2O <=> G00014 + 2 alpha-D-Mannose (R05984, EC 3.2.1.114). Catalysed by alpha-mannosidase II: alpha-Man-IIa (125232524).
  (GlcNAc)3 (Man)3 (Asn)1 => (GlcNAc)4 (Man)3 (Asn)1. UDP-N-acetyl-D-glucosamine + G00014 <=> UDP + G00015 (R05985, EC 2.4.1.143). Catalysed by alpha-1,6-mannosyl-glycoprotein beta-1,2-N-acetylglucosaminyltransferase: 125224639, Mgat2 (125239332), 125241626.
  (GlcNAc)4 (Man)3 (Asn)1 => (GlcNAc)5 (Man)3 (Asn)1. UDP-N-acetyl-D-glucosamine + G00015 <=> UDP + G00020 (R05987, EC 2.4.1.145). Catalysed by alpha-1,3-mannosylglycoprotein beta-1,4-N-acetylglucosaminyltransferase A/B: 125241327.
  (GlcNAc)4 (Man)3 (Asn)1 => Core fucose. GDP-L-fucose + G00015 <=> GDP + Core fucose (R05988, EC 2.4.1.68). Catalysed by glycoprotein 6-alpha-L-fucosyltransferase: FucT6 (125235167).
  (Glc)3 (GlcNAc)2 (Man)9 (PP-Dol)1 + Protein asparagine => Dolichyl diphosphate + (Glc)3 (GlcNAc)2 (Man)9 (Asn)1. Protein asparagine + G00008 <=> Dolichyl diphosphate + G00009 (R05976, EC 2.4.99.18). Catalysed by dolichyl-diphosphooligosaccharide---protein glycosyltransferase subunit 4: 125234541; dolichyl-diphosphooligosaccharide---protein glycosyltransferase: Stt3B (125232607), Stt3A (125240704); dolichyl-diphosphooligosaccharide---protein glycosyltransferase subunit 1 (ribophorin I): 125225596; dolichyl-diphosphooligosaccharide---protein glycosyltransferase subunit 2 (ribophorin II): OstDelta (125225046); dolichyl-diphosphooligosaccharide---protein glycosyltransferase subunit DAD1/OST2: Dad1 (125234547); dolichyl-diphosphooligosaccharide---protein glycosyltransferase subunit MAGT1/TUSC3: Ostgamma (125229199); oligosaccharyltransferase complex subunit OSTC: 125227369; transmembrane protein 258: kud (125242232); dolichyl-diphosphooligosaccharide--protein glycosyltransferase subunit KCP2: 125225320.
  Dolichol => Dolichyl phosphate. CTP + Dolichol <=> CDP + Dolichyl phosphate (R01018, EC 2.7.1.108). Catalysed by dolichol kinase: Dolk (125234131).
  GDP-mannose + Dolichyl phosphate => Dolichyl phosphate D-mannose. GDP-mannose + Dolichyl phosphate <=> GDP + Dolichyl phosphate D-mannose (R01009, EC 2.4.1.83). Catalysed by dolichol-phosphate mannosyltransferase: Dpm1 (125237775); dolichol-phosphate mannosyltransferase subunit 3: Dpm3 (125233887).
  (GlcNAc)2 (Man)5 (Asn)1 => (GlcNAc)3 (Man)5 (Asn)1. UDP-N-acetyl-D-glucosamine + G00012 <=> UDP + G00013 (R05983, EC 2.4.1.101). Catalysed by alpha-1,3-mannosyl-glycoprotein beta-1,2-N-acetylglucosaminyltransferase: gly (125238792).
  Polyprenol => Dolichol. Dolichol + NADP+ <=> Polyprenol + NADPH + H+ (R12299, EC 1.3.1.94). Catalysed by 3-oxo-5-alpha-steroid 4-dehydrogenase 3 / polyprenol reductase: 125228858.
  ditrans,polycis-Polyprenal => Dolichal. Dolichal + NADP+ <=> ditrans,polycis-Polyprenal + NADPH + H+ (R13444, EC 1.3.1.94). Catalysed by 3-oxo-5-alpha-steroid 4-dehydrogenase 3 / polyprenol reductase: 125228858.

[Interactions and regulation (reference wiring, genes placed by orthology)]
  Key: -> activation, -| inhibition, => induced expression, =| repressed expression, --- binding, -+- dissociation, ..> indirect effect, -/- lost interaction, ... state change.
  alpha-Man-Ib is linked to alpha-Man-Ia (relation type not given)
  alpha-Man-Ia is linked to gly (relation type not given)

[Modules complete in this genome]
  N-glycan precursor biosynthesis (M00055)
  N-glycan precursor trimming (M00073)
